Organism: Triticum dicoccoides
Source: MapMan bin assignment (PLAZA 5.0)

Genes assigned to this bin (4):
LOC119324292, LOC119356418, LOC119365594, TRIDC6AG031350

MapMan bin: Protein biosynthesis > ribosome biogenesis > rRNA biosynthesis > ITS1 rRNA removal > assembly factor (BRX1)
Identifier: 17.1.1.8.1
Parent bin: Protein biosynthesis > ribosome biogenesis > rRNA biosynthesis > ITS1 rRNA removal
